AGORA2 Bifidobacterium adolescentis ERR2230077: Pyrimidine synthesis
Organism: Bifidobacterium adolescentis ERR2230077
12 reactions and 18 genes.

1. Carbamoyl-Phosphate Synthase (Glutamine-Hydrolysing), EC 6.3.5.5
   2 ATP + L-glutamine + H2O + Bicarbonate -> 2 ADP + Carbamoyl phosphate + L-glutamate + 2 H+ + phosphate  (cytosol)
   Genes: ERR2230077.contigs.RAST.CDS.1310 and ERR2230077.contigs.RAST.CDS.1309

2. aspartate carbamoyltransferase, EC 2.1.3.2
   L-aspartate + Carbamoyl phosphate -> N-Carbamoyl-L-aspartate + H+ + phosphate  (cytosol)
   Genes: ERR2230077.contigs.RAST.CDS.1573 or ERR2230077.contigs.RAST.CDS.1574

3. Dihydroorotase, EC 3.5.2.3
   (S)-dihydroorotate + H2O <-> N-Carbamoyl-L-aspartate + H+  (cytosol)
   Genes: ERR2230077.contigs.RAST.CDS.1575

4. CTP Synthase (Glutamine), EC 6.3.4.2
   ATP + L-glutamine + H2O + UTP -> ADP + CTP + L-glutamate + 2 H+ + phosphate  (cytosol)
   Genes: ERR2230077.contigs.RAST.CDS.1520

5. dihydoorotic acid dehydrogenase (quinone8), EC 1.3.5.2
   (S)-dihydroorotate + Ubiquinone-8 -> Orotate + Ubiquinol-8  (cytosol)
   Genes: (ERR2230077.contigs.RAST.CDS.1578 and ERR2230077.contigs.RAST.CDS.1577) or (ERR2230077.contigs.RAST.CDS.941 or ERR2230077.contigs.RAST.CDS.225)

6. Orotidine-5-phosphate pyrophosphate phosphoribosyltransferase, EC 2.4.2.10
   Orotate + 5-Phospho-alpha-D-ribose 1-diphosphate -> Orotidine 5-phosphate + Diphosphate  (cytosol)
   Genes: ERR2230077.contigs.RAST.CDS.1579

7. Orotidine-5-Phosphate Decarboxylase, EC 4.1.1.23
   H+ + Orotidine 5-phosphate -> CO2 + UMP  (cytosol)
   Genes: ERR2230077.contigs.RAST.CDS.1576 or ERR2230077.contigs.RAST.CDS.1311

8. dihydroorotic acid (menaquinone-8), EC 1.3.5.2
   (S)-dihydroorotate + Menaquinone 8 -> Menaquinol 8 + Orotate  (cytosol)
   Genes: (ERR2230077.contigs.RAST.CDS.1578 and ERR2230077.contigs.RAST.CDS.1577) or (ERR2230077.contigs.RAST.CDS.225 or ERR2230077.contigs.RAST.CDS.941)

9. Uridine Kinase (ATP:Uridine), EC 2.7.1.213, 2.7.1.48
   ATP + Uridine -> ADP + H+ + UMP  (cytosol)
   Genes: ERR2230077.contigs.RAST.CDS.1416

10. uridine kinase (GTP:Uridine), EC 2.7.1.48
   GTP + Uridine -> GDP + H+ + UMP  (cytosol)
   Genes: ERR2230077.contigs.RAST.CDS.1416

11. uridine kinase (ITP:Uridine), EC 2.7.1.48
   ITP(3-) + Uridine -> H+ + IDP(3-) + UMP  (cytosol)
   Genes: ERR2230077.contigs.RAST.CDS.1416

12. yUMP synthetase, EC 4.2.1.70
   alpha-D-Ribose 5-phosphate + uracil <-> H2O + Pseudouridine 5-phosphate  (cytosol)
   Genes: (ERR2230077.contigs.RAST.CDS.1108 and ERR2230077.contigs.RAST.CDS.1115) or unknown genes and ERR2230077.contigs.RAST.CDS.508 and unknown gene and ERR2230077.contigs.RAST.CDS.1627 and unknown gene)

Genes: ERR2230077.contigs.RAST.CDS.1573, ERR2230077.contigs.RAST.CDS.1574, ERR2230077.contigs.RAST.CDS.1310, ERR2230077.contigs.RAST.CDS.1309, ERR2230077.contigs.RAST.CDS.1520, ERR2230077.contigs.RAST.CDS.1578, ERR2230077.contigs.RAST.CDS.1577, ERR2230077.contigs.RAST.CDS.941, ERR2230077.contigs.RAST.CDS.225, ERR2230077.contigs.RAST.CDS.1575, ERR2230077.contigs.RAST.CDS.1576, ERR2230077.contigs.RAST.CDS.1311, ERR2230077.contigs.RAST.CDS.1579, ERR2230077.contigs.RAST.CDS.1416, ERR2230077.contigs.RAST.CDS.1108, ERR2230077.contigs.RAST.CDS.1115, ERR2230077.contigs.RAST.CDS.508, ERR2230077.contigs.RAST.CDS.1627